Organism: Eucalyptus grandis
Source: MapMan bin assignment (MapMan 3, Phytozome 201)

Genes assigned to this bin (1):
- LOC104420490 (methylthioribose kinase)

MapMan bin: amino acid metabolism > misc
Identifier: 13.99
Parent bin: amino acid metabolism
